# RNA processing > RNA surveillance > mRNA deadenylation-dependent decay > mRNA decay factor (PAT1)

Organism: Punica granatum
Source: MapMan bin assignment (PLAZA 5.0)

Genes assigned to this bin (2):
- PGR031G3154
- PGR083G1947

Identifier: 16.4.2.5
Parent bin: RNA processing > RNA surveillance > mRNA deadenylation-dependent decay
